Lateral root initiation

Organism: Papaver somniferum
Source: Plant Reactome R-PSO-9030557; GO: lateral root development (GO:0048527)

Inferred computationally, by protein orthology, from the curated rice pathway; names of forms and residue numbers follow that pathway's proteins.

Parent pathway: Lateral root development

Steps:

Step 1. Ubiquitination and degradation of cis-trans OsIAA11 conformer
Inputs: TIR1:IAA:cis-trans OsIAA11
Compartment: nucleoplasm
Where:
  TIR1:IAA:cis-trans OsIAA11 = complex of Homologues of TIR1, Ghost homologue of OsIAA11, IAA
  Homologues of TIR1 = any of LOC113349586, LOC113357440
  IAA = indole-3-acetic acid

Members (2): LOC113349586, LOC113357440